Glycolate biosynthesis in Xanthobacter tagetidis

Class: Organic acid metabolism. Proteins placed by automatic annotation (unreviewed entries).

Sub-pathway: glycolate from 2-phosphoglycolate
Step 1 of 1: phosphoglycolate phosphatase (EC 3.1.3.18). Genes: gph (D9R14_16265, A0A3L7A669)
  2-phosphoglycolate + H2O = glycolate + phosphate [RHEA:14369]
